Organism: Rattus norvegicus (translated from human by orthology)
Evidence: text mining, prediction, high-throughput screens or automatic expansion of pathway diagrams; not curated as such by hand

Text-mined or predicted regulation:
- Transcription factors without a cited paper, each regulates transcription of [this gene product]: A0A8I5ZMQ8, E2f4, Foxp1, Hnf4a [PAZAR, DoRothEA confidence D]

Target: Gcat
Identifier: A0A0G2K2Q2